L-lysine degradation via saccharopine pathway in Rosellinia necatrix

Class: Amino-acid degradation. Proteins placed by automatic annotation (unreviewed entries).

Other members. Genes: SAMD00023353_4101010 (A0A1W2TN73)
